One subsystem of Gut microbiome atlas model msp_1092, a genome-scale metabolic model of unclassified Sutterellaceae (metagenomic species pangenome msp_1092): 5 reactions.
The model file names no subsystems; reactions are grouped by the subsystem or pathway that their identifiers have in BiGG, VMH, KEGG or MetaCyc, so a group may be only a fragment of its pathway.

1. Carbonic acid hydro-lyase, EC 4.2.1.1
   H+ + H2CO3 <-> H2O + CO2  (cytosol)

2. Ammonia:(acceptor) oxidoreductase, EC 1.7.1.10, 1.7.99.1
   NADH + 2 H+ + Hydroxylamine -> H2O + NAD + NH3  (cytosol)

3. ATP:carbamate phosphotransferase, EC 2.7.2.2
   ADP + Carbamoylphosphate -> ATP + H+ + Carbamate  (cytosol)

4. ammonia:ferricytochrome-c oxidoreductase, EC 1.7.2.2
   2 H2O + NH3 + 6 Cytochrome c3+ -> 8 H+ + Nitrite + 6 Cytochrome c2+  (cytosol)

5. ethylnitronate:oxygen 2-oxidoreductase (nitrite-forming), EC 1.13.12.16
   O2 + FMNH2 + Ethylnitronate -> H2O + FMN + Acetaldehyde + Nitrite  (cytosol)

Subsystem: Nitrogen metabolism